A KEGG organism pathway
Organism: Bombus bifarius (two-form bumblebee) (Eukaryotes > Animals > Insects > Hymenoptera)
Derived from the reference map by orthology, which does not show that the pathway is active here.

[Genes]
Fas2 (117207111): fasciclin-2 isoform X1 [K06491]

This pathway is Virion - Ebolavirus, Lyssavirus and Morbillivirus - Bombus bifarius (two-form bumblebee).
KEGG pathway bbif03265
Class: Genetic Information Processing > Information processing in viruses
